Pyridoxine 5'-phosphate biosynthesis in Brucella grignonensis

Class: Cofactor biosynthesis. Proteins placed by automatic annotation (unreviewed entries).

Sub-pathway: pyridoxine 5'-phosphate from D-erythrose 4-phosphate
Step 4 of 5: 4-hydroxythreonine-4-phosphate dehydrogenase (EC 1.1.1.262). Genes: pdxA (CEV33_2619, A0A256F211)
  4-(phosphooxy)-L-threonine + NAD(+) = 3-amino-2-oxopropyl phosphate + CO2 + NADH [RHEA:32275]
Step 5 of 5: pyridoxine 5'-phosphate synthase (EC 2.6.99.2). Genes: pdxJ (CEV33_0417, A0A256FFT8)
  3-amino-2-oxopropyl phosphate + 1-deoxy-D-xylulose 5-phosphate = pyridoxine 5'-phosphate + phosphate + 2 H2O + H(+) [RHEA:15265]
